Xylan degradation in Paenibacillus typhae

Class: Glycan degradation. Proteins placed by automatic annotation (unreviewed entries).

Other members. Genes: SAMN05216192_101236 (A0A1G8FGN0), SAMN05216192_11474 (A0A1G8SFR1), SAMN05216192_15012 (A0A1G9DWD0)
